A KEGG organism pathway
Organism: Pseudomonas wayambapalatensis (Prokaryotes > Bacteria > other Gammaproteobacteria > Pseudomonas)
The steps and any description are KEGG's general ones. This genome's genes are matched to them by orthology.

Reaction sequence 1:
Step 1: L-Histidine => Urocanate. L-Histidine <=> Urocanate + Ammonia (R01168, EC 4.3.1.3). Catalysed by histidine ammonia-lyase: HU734_002775, hutH (HU734_002780).
Step 2: Urocanate => 4-Imidazolone-5-propanoate. 4-Imidazolone-5-propanoate <=> Urocanate + H2O (R02914, EC 4.2.1.49). Catalysed by urocanate hydratase: hutU (HU734_002755).
Step 3: 4-Imidazolone-5-propanoate => N-Formimino-L-glutamate. 4-Imidazolone-5-propanoate + H2O <=> N-Formimino-L-glutamate (R02288, EC 3.5.2.7). Catalysed by imidazolonepropionase: hutI (HU734_002790).
Step 4: N-Formimino-L-glutamate => N-Formyl-L-glutamate. N-Formimino-L-glutamate + H2O <=> N-Formyl-L-glutamate + Ammonia (R02286, EC 3.5.3.13). Catalysed by formimidoylglutamate deiminase: HU734_002740.
Step 5: N-Formyl-L-glutamate => L-Glutamate. N-Formyl-L-glutamate + H2O <=> Formate + L-Glutamate (R00525, EC 3.5.1.68). Catalysed by N-formylglutamate deformylase: hutG (HU734_002795).

Reaction sequence 2 (genes listed for only part of it):
Step 1: 5-Phospho-alpha-D-ribose 1-diphosphate <=> 1-(5-Phospho-D-ribosyl)-ATP. 1-(5-Phospho-D-ribosyl)-ATP + Diphosphate <=> ATP + 5-Phospho-alpha-D-ribose 1-diphosphate (R01071, EC 2.4.2.17). Catalysed by ATP phosphoribosyltransferase: HU734_020915; ATP phosphoribosyltransferase regulatory subunit: HU734_003535.
Step 2: 1-(5-Phospho-D-ribosyl)-ATP => Phosphoribosyl-AMP. 1-(5-Phospho-D-ribosyl)-ATP + H2O <=> Phosphoribosyl-AMP + Diphosphate (R04035, EC 3.6.1.31). Catalysed by phosphoribosyl-ATP pyrophosphohydrolase: HU734_002870.
Step 3: Phosphoribosyl-AMP => 5-(5-Phospho-D-ribosylaminoformimino)-1-(5-phosphoribosyl)-imidazole-4-carboxamide. Phosphoribosyl-AMP + H2O <=> 5-(5-Phospho-D-ribosylaminoformimino)-1-(5-phosphoribosyl)-imidazole-4-carboxamide (R04037, EC 3.5.4.19). Catalysed by phosphoribosyl-AMP cyclohydrolase: hisI (HU734_002875).
Step 4: 5-(5-Phospho-D-ribosylaminoformimino)-1-(5-phosphoribosyl)-imidazole-4-carboxamide => N-(5'-Phospho-D-1'-ribulosylformimino)-5-amino-1-(5''-phospho-D-ribosyl)-4-imidazolecarboxamide. Reaction R04640. No gene is listed for this step.
Step 5: N-(5'-Phospho-D-1'-ribulosylformimino)-5-amino-1-(5''-phospho-D-ribosyl)-4-imidazolecarboxamide => D-erythro-1-(Imidazol-4-yl)glycerol 3-phosphate. Reaction R04558. No gene is listed for this step.
Step 6: D-erythro-1-(Imidazol-4-yl)glycerol 3-phosphate => 3-(Imidazol-4-yl)-2-oxopropyl phosphate. Reaction R03457. No gene is listed for this step.
Step 7: 3-(Imidazol-4-yl)-2-oxopropyl phosphate <=> L-Histidinol phosphate. L-Histidinol phosphate + 2-Oxoglutarate <=> 3-(Imidazol-4-yl)-2-oxopropyl phosphate + L-Glutamate (R03243, EC 2.6.1.9). Catalysed by histidinol-phosphate aminotransferase: hisC (HU734_020905).
Step 8: L-Histidinol phosphate => L-Histidinol. L-Histidinol phosphate + H2O <=> L-Histidinol + Orthophosphate (R03013, EC 3.1.3.15). Catalysed by histidinol-phosphatase: hisN (HU734_014135).
Step 9: L-Histidinol => L-Histidinal. L-Histidinol + NAD+ <=> L-Histidinal + NADH + H+ (R03012, EC 1.1.1.23). Catalysed by histidinol dehydrogenase: hisD (HU734_020910).
Step 10: L-Histidinal => L-Histidine. L-Histidinal + H2O + NAD+ <=> L-Histidine + NADH + H+ (R01163, EC 1.1.1.23). Catalysed by histidinol dehydrogenase: hisD.

Further reactions:
N-Methylhistamine => Methylimidazole acetaldehyde. N-Methylhistamine + H2O + Oxygen <=> Methylimidazole acetaldehyde + Ammonia + Hydrogen peroxide (R04674, EC 1.4.3.4). Catalysed by monoamine oxidase: HU734_003025.

Name of this pathway: Histidine metabolism - Pseudomonas wayambapalatensis
KEGG pathway pwy00340
Class: Metabolism > Amino acid metabolism

Modules complete in this genome:
Histidine degradation, histidine => N-formiminoglutamate => glutamate (M00045)
